Cysteine and methionine metabolism in Equus caballus
Subsystem of Path2Models BMID000000140317, a genome-scale metabolic model of Equus caballus. It holds 29 reactions and 34 genes.
The model assigns no subsystems; reactions are grouped by the KEGG pathway of their KEGG reaction, so a group may be only a fragment of its pathway. Arrows are two-way because the pipeline did not curate directions.

reaction | equation | compartment | EC | gene rule | PMID
MNXR1363_i: L-serine hydro-lyase (adding homocysteine; L-cystathionine-forming) | H2O + L-cystathionine dizwitterion <=> homocysteine zwitterion + L-serine | intracellular | 4.2.1.22 | LOC100057612 | -
MNXR949_i: Trimethylaminoacetate:L-homosysteine S-methyltransferase | homocysteine zwitterion + betaine <=> N,N-dimethylglycine zwitterion + L-methionine zwitterion | intracellular | 2.1.1.5 | BHMT or MTR | -
MNXR32571_i: R07396 | 4-methylthio-2-oxobutanoate + L-glutamate <=> 2-oxoglutarate + L-methionine zwitterion | intracellular | 2.6.1.2, 2.6.1.42, 2.6.1.5, 2.6.1.57, 2.6.1.6, 2.6.1.73 | TAT or LOC100055246 or LOC100147151 or IL4I1 | -
MNXR31786_i: L-cysteate:2-oxoglutarate aminotransferase | 2-oxoglutarate + L-cysteate(1-) <=> 3-sulfonatopyruvate(2-) + L-glutamate | intracellular | 2.6.1.1 | GOT2 or GOT1 | -
MNXR54915_i: 3-sulfino-L-alanine:2-oxoglutarate aminotransferase | 2-oxoglutarate + 3-sulfino-L-alanine <=> 3-sulfinyl-pyruvate + L-glutamate | intracellular | 2.6.1.-, 2.6.1.1 | GOT2 or GOT1 | -
MNXR30967_i: L-Cysteine:2-oxoglutarate aminotransferase | 2-oxoglutarate + L-cysteine zwitterion <=> 3-mercaptopyruvate + L-glutamate | intracellular | 2.6.1.1, 2.6.1.3 | GOT2 or GOT1 | -
MNXR5885_i: 3-Mercaptopyruvate:cyanide sulfurtransferase | pyruvate + trioxidosulfanidosulfate(1-) <=> 3-mercaptopyruvate + HSO(3)(-) | intracellular | 2.8.1.2 | TST or MPST | -
MNXR1357_i: L-cysteine:2-oxoglutarate aminotransferase | 2-oxoglutarate + L-cysteine zwitterion <=> 3-mercaptopyruvate + glutamate(1-) | intracellular | 2.6.1.1 | GOT2 or GOT1 | -
MNXR31849_i: 3-Mercaptolactate:NAD+ oxidoreductase | H(+) + NADH(2-) + 3-mercaptopyruvate <=> NAD(+) + 3-Mercaptolactate | intracellular | 1.1.1.27 | LDHB or LDHA or LDHC | -
MNXR3495_i: 5-Methyltetrahydrofolate:L-homocysteine S-methyltransferase | L-methionine zwitterion + (6S)-5,6,7,8-tetrahydrofolate <=> homocysteine zwitterion + 5-methyltetrahydrofolate(2-) | intracellular | 2.1.1.13, 2.1.1.14 | MTR or BHMT | -
MNXR578_i: S-Adenosyl-L-homocysteine hydrolase | S-adenosyl-L-homocysteine + H2O <=> homocysteine zwitterion + adenosine | intracellular | 3.3.1.1 | LOC100054381 or AHCYL1 or AHCYL2 | -
MNXR2929_i: S-Adenosyl-L-methionine:L-homocysteine S-methyltransferase | H(+) + S-adenosyl-L-homocysteine + L-methionine zwitterion <=> homocysteine zwitterion + S-adenosyl-L-methionine | intracellular | 2.1.1.-, 2.1.1.10 | MTR or BHMT | -
MNXR484_i: S-adenosyl-L-methionine carboxy-lyase [(5-deoxy-5-adenosyl)(3-aminopropyl)methylsulfonium-forming] | H(+) + S-adenosyl-L-methionine <=> CO(2) + S-adenosylmethioninaminium | intracellular | 4.1.1.50 | AMD1 | -
MNXR4892_i: S-adenosylmethioninamine:putrescine 3-aminopropyltransferase | H(+) + spermidine(3+) + 5'-S-methyl-5'-thioadenosine <=> putrescine + S-adenosylmethioninaminium | intracellular | 2.5.1.16 | SRM | -
MNXR4895_i: S-adenosylmethioninamine:spermidine 3-aminopropyltransferase | H(+) + 5'-S-methyl-5'-thioadenosine + spermine(4+) <=> spermidine(3+) + S-adenosylmethioninaminium | intracellular | 2.5.1.16, 2.5.1.22 | SMS or SRM | -
MNXR3487_i: ATP:L-methionine S-adenosyltransferase | H2O + ATP + L-methionine zwitterion <=> diphosphate(3-) + S-adenosyl-L-methionine + phosphate | intracellular | 2.5.1.6 | MAT1A or MAT2B or MAT2A | -
MNXR59724_i: S-Adenosyl-L-methionine:DNA (cytosine-5-)-methyltransferase | H(+) + a DNA 5-methylcytosine + S-adenosyl-L-homocysteine <=> DNA-Cytosines + S-adenosyl-L-methionine | intracellular | 2.1.1.37 | DNMT3L or DNMT3B or DNMT3A or DNMT1 | -
MNXR7613_i: 5-Methyltetrahydropteroyltri-L-glutamate:L-homocysteine S-methyltransferase | homocysteine zwitterion + 5-methyltetrahydropteroyltri-L-glutamate(4-) <=> tetrahydropteroyltri-L-glutamate(4-) + L-methionine zwitterion | intracellular | 2.1.1.14 | MTR or BHMT | -
MNXR10201_i: L-Methionine:oxygen oxidoreductase (deaminating) | H2O + dioxygen + L-methionine zwitterion <=> NH4(+) + hydrogen peroxide + 4-methylthio-2-oxobutanoate | intracellular | 1.4.3.2 | LOC100055246 or LOC100147151 or IL4I1 or TAT | -
MNXR57228_i: 1,2-dihydroxy-5-(methylthio)pent-1-en-3-one:oxygen oxidoreductase (formate-forming) | H(+) + 4-methylthio-2-oxobutanoate + formate <=> dioxygen + 1,2-dihydroxy-3-keto-5-methylthiopentene | intracellular | 1.13.11.54 | ADI1 | -
MNXR60401_i: 1,2-dihydroxy-5-(methylthio)pent-1-en-3-one:oxygen oxidoreductase (formate- and CO-forming) | H(+) + dioxygen + 1,2-dihydroxy-3-keto-5-methylthiopentene <=> H(+) + 3-(methylthio)propionate + carbon monoxide(1+) + formate | intracellular | 1.13.11.53 | ADI1 | -
MNXR57244_i: 2-hydroxy-5-(methylthio)-3-oxopent-1-enyl phosphate phosphohydrolase | H2O + 5-(methylsulfanyl)-2,3-dioxopentyl phosphate(2-) <=> H(+) + 1,2-dihydroxy-3-keto-5-methylthiopentene + phosphate | intracellular | 3.1.3.77, 3.1.3.87 | ENOPH1 | -
MNXR1352_i: L-Cysteine:oxygen oxidoreductase | H(+) + 3-sulfino-L-alanine <=> dioxygen + L-cysteine zwitterion | intracellular | 1.13.11.20 | CDO1 | -
MNXR1358_i: L-cystathionine cysteine-lyase (deaminating; 2-oxobutanoate-forming) | H2O + L-cystathionine dizwitterion <=> NH4(+) + 2-oxobutanoate + L-cysteine zwitterion | intracellular | 4.4.1.1 | CTH | -
MNXR32753_i: L-Cysteine hydrogen-sulfide-lyase (deaminating; pyruvate-forming) | H2O + L-cysteine zwitterion <=> H(+) + NH4(+) + pyruvate + hydrogen sulfide | intracellular | 4.1.99.1, 4.4.1.1, 4.4.1.8 | CTH | -
MNXR1351_i: L-Cystine L-Cysteine-lyase (deaminating) | H2O + L-cystine zwitterion <=> NH4(+) + pyruvate + 3-disulfanyl-L-alanine zwitterion | intracellular | 4.4.1.1, 4.4.1.8 | CTH | -
MNXR4815_i: L-Serine hydro-lyase | 2-aminoacrylic acid + H2O <=> L-serine | intracellular | 4.3.1.17 | SDS | -
MNXR3469_i: S-methyl-5-thio-D-ribulose-1-phosphate hydro-lyase | H2O + 5-(methylsulfanyl)-2,3-dioxopentyl phosphate(2-) <=> S-methyl-5-thio-D-ribulose 1-phosphate(2-) | intracellular | 4.2.1.109 | APIP | -
MNXR3639_i: S-methyl-5'-thioadenosine:phosphate S-methyl-5-thio-alpha-D-ribosyl-transferase | adenine + S-methyl-5-thio-alpha-D-ribose 1-phosphate(2-) <=> 5'-S-methyl-5'-thioadenosine + phosphate | intracellular | 2.4.2.28 | LOC100065392 | -

Genes: BHMT, MTR, LOC100057612, CTH, TAT, LOC100055246, LOC100147151, IL4I1, ADI1, APIP, LOC100065392, SRM, AMD1, MAT1A, MAT2B, MAT2A, LOC100054381, AHCYL1, AHCYL2, DNMT3L, DNMT3B, DNMT3A, DNMT1, ENOPH1, SDS, GOT2, GOT1, CDO1, TST, MPST, LDHB, LDHA, LDHC, SMS